Glycolysis in Roseovarius tolerans DSM 11457
Subsystem of EMBL GEMs Roseovarius tolerans DSM 11457, a genome-scale metabolic model of Roseovarius tolerans DSM 11457. It holds 3 reactions and 3 genes.
The model file names no subsystems; reactions are grouped by the subsystem or pathway that their identifiers have in BiGG, VMH, KEGG or MetaCyc, so a group may be only a fragment of its pathway.

1. Dehydrogluconokinase (2DHGLCK), EC 2.7.1.13
   ATP + 2 H+ + 2-Dehydro-D-gluconate => ADP + 6-Phospho-2-dehydro-D-gluconate  (cytosol)

2. Phosphogluconate 2 dehydrogenase (PGLCNDH), EC 1.1.1.43
   NADPH + 6-Phospho-2-dehydro-D-gluconate <=> 6-Phospho-D-gluconate + 2 H+ + NADP+  (cytosol)
   Genes: WP_050664361.1

3. GADktpp, EC 1.1.99.3
   FAD [cytosol] + D-Gluconate [periplasm] <=> FADH2 [cytosol] + 2-Dehydro-D-gluconate [periplasm]
   Genes: WP_074785901.1 and WP_074788175.1

Genes: WP_074785901.1, WP_074788175.1, WP_050664361.1